Siroheme biosynthesis in Hydrogenophilus thermoluteolus

Class: Porphyrin-containing compound metabolism. Proteins placed by automatic annotation (unreviewed entries).

Other members. Genes: nirE (HPTL_0918, A0A2Z6DXH0)
